Organism: Physcomitrium patens
Source: MapMan bin assignment (MapMan 3, cosmoss V1.6)

Genes assigned to this bin (1):
- Pp1s135_94V6.1

MapMan bin: protein > synthesis > ribosomal protein > prokaryotic > mitochondrion > 50S subunit > L5
Identifier: 29.2.1.1.2.2.5
Parent bin: protein > synthesis > ribosomal protein > prokaryotic > mitochondrion > 50S subunit
